Flagellar assembly - Pseudomonas monsensis
KEGG pathway pmoe02040
Organism: Pseudomonas monsensis (Prokaryotes > Bacteria > other Gammaproteobacteria > Pseudomonas)
The steps and any description are KEGG's general ones. This genome's genes are matched to them by orthology.
Class: Cellular Processes > Cell motility

Genes
- fliE (HV782_008695): flagellar hook-basal body complex protein FliE [K02408]
- fliF (HV782_008700): flagellar M-ring protein FliF [K02409]
- fliG (HV782_008705): flagellar motor switch protein FliG [K02410]
- fliH (HV782_008710): flagellar assembly protein FliH [K02411]
- fliI (HV782_008715): flagellar protein export ATPase FliI [K02412; EC 7.4.2.8]
- fliJ (HV782_008720): flagella biosynthesis chaperone FliJ [K02413]
- HV782_008740: flagellar hook-length control protein FliK [K02414]
- fliL (HV782_008745): flagellar basal body-associated protein FliL [K02415]
- fliL (HV782_028035): flagellar basal body-associated protein FliL [K02415]
- fliM (HV782_008750): flagellar motor switch protein FliM [K02416]
- fliN (HV782_008755): flagellar motor switch protein FliN [K02417]
- fliO (HV782_008760): flagellar biosynthetic protein FliO [K02418]
- fliP (HV782_008765): flagellar type III secretion system pore protein FliP [K02419]
- fliQ (HV782_008770): flagellar biosynthesis protein FliQ [K02420]
- fliR (HV782_008775): flagellar type III secretion system protein FliR [K02421]
- flhA (HV782_008800): flagellar biosynthesis protein FlhA [K02400]
- flhB (HV782_008780): flagellar biosynthesis protein FlhB [K02401]
- flgA (HV782_021710): flagellar basal body P-ring formation protein FlgA [K02386]
- flgB (HV782_021695): flagellar basal body rod protein FlgB [K02387]
- flgC (HV782_021690): flagellar basal body rod protein FlgC [K02388]
- flgD (HV782_021685): flagellar hook assembly protein FlgD [K02389]
- flgE (HV782_021680): flagellar hook protein FlgE [K02390]
- HV782_008530: flagellar basal body rod protein FlgF [K02391]
- flgG (HV782_008535): flagellar basal-body rod protein FlgG [K02392]
- flgH (HV782_008540): flagellar basal body L-ring protein FlgH [K02393]
- HV782_008545: flagellar basal body P-ring protein FlgI [K02394]
- flgJ (HV782_008550): flagellar assembly peptidoglycan hydrolase FlgJ [K02395]
- flgK (HV782_008555): flagellar hook-associated protein FlgK [K02396]
- HV782_008560: flagellar hook-associated protein 3 [K02397]
- HV782_023115: OmpA family protein [K21218]
- HV782_008655: flagellin FliC [K02406]
- fliD (HV782_008665): flagellar filament capping protein FliD [K02407]
- fliS (HV782_008670): flagellar export chaperone FliS [K02422]
- HV782_008675: flagellar protein FliT [K02423]
- motA (HV782_003520): flagellar motor stator protein MotA [K02556]
- HV782_008840: flagellar motor protein [K02556]
- motB (HV782_003525): flagellar motor protein MotB [K02557]
- motD (HV782_008845): flagellar motor protein MotD [K02557]
- flgM (HV782_021715): flagellar biosynthesis anti-sigma factor FlgM [K02398]
- HV782_021720: flagellar protein FlgN [K02399]
- tcyJ (HV782_002255): cystine ABC transporter substrate-binding protein [K02424]
- HV782_027765: transporter substrate-binding domain-containing protein [K02424]
- rpoD (HV782_026595): RNA polymerase sigma factor RpoD [K03086]
- HV782_008680: sigma-54 dependent transcriptional regulator [K10941]
- HV782_005340: RNA polymerase factor sigma-54 [K03092]
- HV782_008690: sigma-54 dependent transcriptional regulator [K10943]
- HV782_008815: RNA polymerase sigma factor FliA [K02405]
